One subsystem of ecModel_batch (Yeast-Species-GEMs, ec_Saccharomyces_cerevisiae_GEM), a genome-scale metabolic model of Saccharomyces cerevisiae S288C: 16 reactions and 1 gene.

1. PI 4,5-P2 phospholipase C (1-16:0, 2-16:1), cytoplasm (No1)
   H2O + 1-phosphatidyl-1D-myo-inositol 4,5-bisphosphate (1-16:0, 2-16:1) + 3.2023e-07 prot_P32383 => H+ + diglyceride (1-16:0, 2-16:1) + 1D-myo-inositol 1,4,5-trisphosphate  (cytoplasm)
   Genes: PLC1 [YPL268W]

2. PI 4,5-P2 phospholipase C (1-16:1, 2-16:1), cytoplasm (No1)
   H2O + 1-phosphatidyl-1D-myo-inositol 4,5-bisphosphate (1-16:1, 2-16:1) + 3.2023e-07 prot_P32383 => H+ + 1D-myo-inositol 1,4,5-trisphosphate + diglyceride (1-16:1, 2-16:1)  (cytoplasm)
   Genes: PLC1 [YPL268W]

3. PI 4,5-P2 phospholipase C (1-18:0, 2-16:1), cytoplasm (No1)
   H2O + 1-phosphatidyl-1D-myo-inositol 4,5-bisphosphate (1-18:0, 2-16:1) + 3.2023e-07 prot_P32383 => H+ + 1D-myo-inositol 1,4,5-trisphosphate + diglyceride (1-18:0, 2-16:1)  (cytoplasm)
   Genes: PLC1 [YPL268W]

4. PI 4,5-P2 phospholipase C (1-18:1, 2-16:1), cytoplasm (No1)
   H2O + 1-phosphatidyl-1D-myo-inositol 4,5-bisphosphate (1-18:1, 2-16:1) + 3.2023e-07 prot_P32383 => H+ + 1D-myo-inositol 1,4,5-trisphosphate + diglyceride (1-18:1, 2-16:1)  (cytoplasm)
   Genes: PLC1 [YPL268W]

5. PI 4,5-P2 phospholipase C (1-16:0, 2-18:1), cytoplasm (No1)
   H2O + 1-phosphatidyl-1D-myo-inositol 4,5-bisphosphate (1-16:0, 2-18:1) + 3.2023e-07 prot_P32383 => H+ + 1D-myo-inositol 1,4,5-trisphosphate + diglyceride (1-16:0, 2-18:1)  (cytoplasm)
   Genes: PLC1 [YPL268W]

6. PI 4,5-P2 phospholipase C (1-16:1, 2-18:1), cytoplasm (No1)
   H2O + 1-phosphatidyl-1D-myo-inositol 4,5-bisphosphate (1-16:1, 2-18:1) + 3.2023e-07 prot_P32383 => H+ + 1D-myo-inositol 1,4,5-trisphosphate + diglyceride (1-16:1, 2-18:1)  (cytoplasm)
   Genes: PLC1 [YPL268W]

7. PI 4,5-P2 phospholipase C (1-18:0, 2-18:1), cytoplasm (No1)
   H2O + 1-phosphatidyl-1D-myo-inositol 4,5-bisphosphate (1-18:0, 2-18:1) + 3.2023e-07 prot_P32383 => H+ + 1D-myo-inositol 1,4,5-trisphosphate + diglyceride (1-18:0, 2-18:1)  (cytoplasm)
   Genes: PLC1 [YPL268W]

8. PI 4,5-P2 phospholipase C (1-18:1, 2-18:1), cytoplasm (No1)
   H2O + 1-phosphatidyl-1D-myo-inositol 4,5-bisphosphate (1-18:1, 2-18:1) + 3.2023e-07 prot_P32383 => H+ + 1D-myo-inositol 1,4,5-trisphosphate + diglyceride (1-18:1, 2-18:1)  (cytoplasm)
   Genes: PLC1 [YPL268W]

9. PI 4,5-P2 phospholipase C (1-16:0, 2-16:1), nucleus (No1)
   H2O [nucleus] + 1-phosphatidyl-1D-myo-inositol 4,5-bisphosphate (1-16:0, 2-16:1) [nucleus] + 3.2023e-07 prot_P32383 [cytoplasm] => 1D-myo-inositol 1,4,5-trisphosphate [nucleus] + H+ [nucleus] + diglyceride (1-16:0, 2-16:1) [nucleus]
   Genes: PLC1 [YPL268W]

10. PI 4,5-P2 phospholipase C (1-16:1, 2-16:1), nucleus (No1)
   H2O [nucleus] + 1-phosphatidyl-1D-myo-inositol 4,5-bisphosphate (1-16:1, 2-16:1) [nucleus] + 3.2023e-07 prot_P32383 [cytoplasm] => 1D-myo-inositol 1,4,5-trisphosphate [nucleus] + H+ [nucleus] + diglyceride (1-16:1, 2-16:1) [nucleus]
   Genes: PLC1 [YPL268W]

11. PI 4,5-P2 phospholipase C (1-18:0, 2-16:1), nucleus (No1)
   H2O [nucleus] + 1-phosphatidyl-1D-myo-inositol 4,5-bisphosphate (1-18:0, 2-16:1) [nucleus] + 3.2023e-07 prot_P32383 [cytoplasm] => 1D-myo-inositol 1,4,5-trisphosphate [nucleus] + H+ [nucleus] + diglyceride (1-18:0, 2-16:1) [nucleus]
   Genes: PLC1 [YPL268W]

12. PI 4,5-P2 phospholipase C (1-18:1, 2-16:1), nucleus (No1)
   H2O [nucleus] + 1-phosphatidyl-1D-myo-inositol 4,5-bisphosphate (1-18:1, 2-16:1) [nucleus] + 3.2023e-07 prot_P32383 [cytoplasm] => 1D-myo-inositol 1,4,5-trisphosphate [nucleus] + H+ [nucleus] + diglyceride (1-18:1, 2-16:1) [nucleus]
   Genes: PLC1 [YPL268W]

13. PI 4,5-P2 phospholipase C (1-16:0, 2-18:1), nucleus (No1)
   H2O [nucleus] + 1-phosphatidyl-1D-myo-inositol 4,5-bisphosphate (1-16:0, 2-18:1) [nucleus] + 3.2023e-07 prot_P32383 [cytoplasm] => 1D-myo-inositol 1,4,5-trisphosphate [nucleus] + H+ [nucleus] + diglyceride (1-16:0, 2-18:1) [nucleus]
   Genes: PLC1 [YPL268W]

14. PI 4,5-P2 phospholipase C (1-16:1, 2-18:1), nucleus (No1)
   H2O [nucleus] + 1-phosphatidyl-1D-myo-inositol 4,5-bisphosphate (1-16:1, 2-18:1) [nucleus] + 3.2023e-07 prot_P32383 [cytoplasm] => 1D-myo-inositol 1,4,5-trisphosphate [nucleus] + H+ [nucleus] + diglyceride (1-16:1, 2-18:1) [nucleus]
   Genes: PLC1 [YPL268W]

15. PI 4,5-P2 phospholipase C (1-18:0, 2-18:1), nucleus (No1)
   H2O [nucleus] + 1-phosphatidyl-1D-myo-inositol 4,5-bisphosphate (1-18:0, 2-18:1) [nucleus] + 3.2023e-07 prot_P32383 [cytoplasm] => 1D-myo-inositol 1,4,5-trisphosphate [nucleus] + H+ [nucleus] + diglyceride (1-18:0, 2-18:1) [nucleus]
   Genes: PLC1 [YPL268W]

16. PI 4,5-P2 phospholipase C (1-18:1, 2-18:1), nucleus (No1)
   H2O [nucleus] + 1-phosphatidyl-1D-myo-inositol 4,5-bisphosphate (1-18:1, 2-18:1) [nucleus] + 3.2023e-07 prot_P32383 [cytoplasm] => 1D-myo-inositol 1,4,5-trisphosphate [nucleus] + H+ [nucleus] + diglyceride (1-18:1, 2-18:1) [nucleus]
   Genes: PLC1 [YPL268W]

Subsystem: AGE-RAGE signaling pathway in diabetic complications